Tight junction - Calonectris borealis (Cory's shearwater)
KEGG pathway cbor04530
Organism: Calonectris borealis (Cory's shearwater) (Eukaryotes > Animals > Birds > other Neoaves)
Projected from a reference pathway through KEGG orthologs, so not all of it need apply to this organism.
Only part of this genome's gene assignments is listed here.
Class: Cellular Processes > Cellular community - eukaryotes

## Interactions and regulation (reference wiring, genes placed by orthology)
  Key: -> activation, -| inhibition, => induced expression, =| repressed expression, --- binding, -+- dissociation, ..> indirect effect, -/- lost interaction, ... state change.
  CRB3 --- PARD6G/PARD6A/PARD6B; PALS1
  PARD6G/PARD6A/PARD6B --- PALS1; PRKCI/PRKCZ
  PRKCI/PRKCZ --- AMOT/AMOTL1/AMOTL2
  PRKCI/PRKCZ -> PARD3; LLGL1/LLGL2 (phosphorylation)
  AMOT/AMOTL1/AMOTL2 -| ARHGAP17
  ARHGAP17 -| CDC42; RAC1
  PARD3 -| TIAM1
  TIAM1 -> RAC1
  LLGL1/LLGL2 --- DLG1; SCRIB
  PALS1 --- MPP4; PATJ; MPDZ
  PATJ --- AMOT/AMOTL1/AMOTL2
  MPDZ --- AMOT/AMOTL1/AMOTL2
  CDC42 -> PARD6G/PARD6A/PARD6B
  PPP2CB group (PPP2CB, PPP2R1A, PPP2R2C, PPP2R2D, PPP2R2B, PPP2R2A, 142088820 [PPP2C]) -| PRKCI/PRKCZ (dephosphorylation)
  NF2/142090632 [NF2] -| AMOT/AMOTL1/AMOTL2
  CLDN7 group (CLDN7, CLDN10, CLDN34, CLDN12, CLDN20, CLDN23, CLDN1, CLDN18, CLDN16, CLDN11, CLDN2, CLDN5, CLDN19, CLDN25, CLDN14, 142081917 [CLDN], 142082455 [CLDN], 142085777 [CLDN], 142090786 [CLDN], 142090787 [CLDN], 142090788 [CLDN], 142092236 [CLDN], 142093091 [CLDN], 142093166 [CLDN]) --- CLDN7 group
  CLDN7 group --- TJP3; PARD3; TJP1
  TJP3 --- PATJ
  TJP1 --- TJAP1
  TJAP1 --- the complex of DLG3 + DLG2
  TJP1 --- CGN; CGNL1
  CGN -> GATA4
  CGN -| ARHGEF2
  ARHGEF2 -> RHOA
  RHOA -> GATA4
  GATA4 => CLDN7 group
  CGNL1 -| ARHGEF2
  OCLN --- OCLN
  OCLN --- PARD3; TJP1
  F11R/JAM2/JAM3 --- F11R/JAM2/JAM3
  F11R/JAM2/JAM3 --- PARD3; TJP1
  POPDC1 --- POPDC1
  POPDC1 --- TJP1
  NEDD4/NEDD4L/142075064 [NEDD4L] ubiquitinates DLG3
  MARVELD3 --- MARVELD3
  MARVELD3 -| MAP3K1/142074681 [MAP3K1]
  MAP3K1/142074681 [MAP3K1] -> MAPK10/MAPK8/MAPK9 (phosphorylation)
  MAPK10/MAPK8/MAPK9 -> JUN (phosphorylation)
  TJP1 -| YBX3
  CFTR --- TJP1; NHERF1
  NHERF1 --- EZR/RDX/MSN
  EZR/RDX/MSN --- ACTB/ACTG1/142086875 [ACTB_G1]
  HSPA4 -| TJP1
  the complex of CDK4 + SYMPK + YBX3 --- CDK4
  the complex of CDK4 + SYMPK + YBX3 -> CCND1
  the complex of CDK4 + SYMPK + YBX3 => PCNA
  the complex of CDK4 + SYMPK + YBX3 =| ERBB2; RUNX1
  Calcium cation -> MAP3K5
  MAP3K5 -> MAP2K7
  MAP2K7 -> MAPK10/MAPK8/MAPK9
  MAPK10/MAPK8/MAPK9 -> SRC
  SRC -> TJP1; OCLN (phosphorylation)
  PRKCE -> EZR/RDX/MSN (phosphorylation)
  TJP1 --- CTTN/142077160 [CTTN]; VASP
  CGN --- ARHGEF18
  ARHGEF18 -> RHOA
  ARHGEF18 --- PATJ
  RHOA -> ROCK1/ROCK2
  ROCK1/ROCK2 -> MYL2
  CTTN/142077160 [CTTN] --- ACTR2 group (ACTR2, ACTR3B, ACTR3, ARPC5, ARPC5L, ARPC4, ARPC3, ARPC1A, ARPC1B, ARPC2); ACTB/ACTG1/142086875 [ACTB_G1]; WHAMM
  PPP2CB group -| OCLN (dephosphorylation)
  the complex of ACTR2 group + ACTB/ACTG1/142086875 [ACTB_G1] + WHAMM --- ACTR2 group
  PARD3 -> PATJ
  RAB13 -| PRKACB/142073842 [PKA]
  PRKACB/142073842 [PKA] -> VASP (phosphorylation)
  IGSF5 --- IGSF5
  IGSF5 --- MAGI1
  MAGI1 --- SYNPO; ACTN4/ACTN1
  ACTN4/ACTN1 --- MICALL2
  MICALL2 --- RAB8A/RAB8B; RAB13
  PRKCI/PRKCZ -| EPB41L4B (phosphorylation)
  PRKCI/PRKCZ --- PARD6G/PARD6A/PARD6B
  PRKCI/PRKCZ -> STK11 (phosphorylation)
  EPB41L4B -> ARHGEF18
  STK11 -> PRKAA1 group (PRKAA1, PRKAA2, PRKAB2, PRKAB1, PRKAG1, PRKAG2, PRKAG3, 142075094 [PRKAA]) (phosphorylation)
  STK11 -> ARHGEF18
  PRKAA1 group -> MYL2 (phosphorylation, indirect effect)
  MYL2 -> MYH9 group (MYH9, MYH11, MYH10, MYL6, MYL9, 142078849 [MYL12], 142078851 [MYL12])
  ACTB/ACTG1/142086875 [ACTB_G1] --- SYNPO; ACTN4/ACTN1
  MARVELD2 --- MARVELD2
  MARVELD2 --- TJP1; 142083523 [TUBA]
  142083523 [TUBA] -> CDC42
  CDC42 -> WHAMM
  WHAMM --- ACTR2 group; ACTB/ACTG1/142086875 [ACTB_G1]
  ACTR2 group --- ACTB/ACTG1/142086875 [ACTB_G1]
  TJP1 --- 142083523 [TUBA]
  F11R --- F11R
  F11R --- AFDN
  AFDN --- TJP1/TJP2; RAP1A
  RAP1A -> ITGB1 (indirect effect)
  TJP1/TJP2 --- RAPGEF2
  F11R --- RAPGEF6; TJP1/TJP2
  RAPGEF6 -> RAP1A

## Genes
  CDK4 (142073803): (RefSeq) cyclin-dependent kinase 4 isoform X1 [K02089; EC 2.7.11.22]
  PPP2R1A (142074407): serine/threonine-protein phosphatase 2A 65 kDa regulatory subunit A alpha isoform isoform X1 [K03456]
  PARD3 (142079595): partitioning defective 3 homolog isoform X1 [K04237]
  142073842: cAMP-dependent protein kinase catalytic subunit alpha-like isoform X1 [K04345; EC 2.7.11.11]
  PRKACB (142084904): (RefSeq) cAMP-dependent protein kinase catalytic subunit beta isoform X1 [K04345; EC 2.7.11.11]
  RAP1A (142093242): ras-related protein Rap-1A isoform X1 [K04353]
  PPP2R2C (142081717): protein phosphatase 2, regulatory subunit B, gamma isoform X1 [K04354]
  PPP2R2D (142084501): serine/threonine-protein phosphatase 2A 55 kDa regulatory subunit B delta isoform isoform X1 [K04354]
  PPP2R2B (142088767): serine/threonine-protein phosphatase 2A 55 kDa regulatory subunit B beta isoform isoform X1 [K04354]
  PPP2R2A (142093574): serine/threonine-protein phosphatase 2A 55 kDa regulatory subunit B alpha isoform isoform X1 [K04354]
  PPP2CB (142082289): serine/threonine-protein phosphatase 2A catalytic subunit beta isoform [K04382; EC 3.1.3.16]
  142088820: serine/threonine-protein phosphatase 2A catalytic subunit alpha isoform isoform X1 [K04382; EC 3.1.3.16]
  RAC1 (142089123): ras-related C3 botulinum toxin substrate 1 isoform X1 [K04392]
  CDC42 (142092237): cell division control protein 42 homolog isoform X1 [K04393]
  142074681: mitogen-activated protein kinase kinase kinase 1-like isoform X1 [K04416; EC 2.7.11.25]
  MAP3K1 (142075850): (RefSeq) mitogen-activated protein kinase kinase kinase 1 isoform X1 [K04416; EC 2.7.11.25]
  MAP3K5 (142080478): (RefSeq) mitogen-activated protein kinase kinase kinase 5 isoform X1 [K04426; EC 2.7.11.25]
  MAP2K7 (142073891): (RefSeq) dual specificity mitogen-activated protein kinase kinase 7 isoform X1 [K04431; EC 2.7.12.2]
  MAPK10 (142082128): (RefSeq) mitogen-activated protein kinase 10 isoform X1 [K04440; EC 2.7.11.24]
  MAPK8 (142084235): (RefSeq) mitogen-activated protein kinase 8 isoform X1 [K04440; EC 2.7.11.24]
  MAPK9 (142088872): (RefSeq) mitogen-activated protein kinase 9 isoform X1 [K04440; EC 2.7.11.24]
  JUN (142084735): transcription factor AP-1 [K04448]
  CCND1 (142088226): G1/S-specific cyclin-D1 [K04503]
  RHOA (142086283): transforming protein RhoA isoform X1 [K04513]
  ROCK1 (142078837): rho-associated protein kinase 1 isoform X1 [K04514; EC 2.7.11.39]
  PCNA (142093583): (RefSeq) proliferating cell nuclear antigen [K04802]
  CACNA1D (142086028): voltage-dependent calcium channel L type alpha-1D [K04851]
  CFTR (142080931): (RefSeq) cystic fibrosis transmembrane conductance regulator [K05031; EC 5.6.1.6]
  ERBB2 (142091951): receptor tyrosine-protein kinase erbB-2 [K05083; EC 2.7.10.1]
  MAGI1 (142086116): atrophin-1 interacting protein 3 (BAI1-associated protein 1) [K05631]
  142086875: actin beta/gamma 1 [K05692]
  ACTB (142089195): actin, cytoplasmic 1 [K05692]
  ACTG1 (142090889): actin, cytoplasmic 2 [K05692]
  ACTN4 (142074044): alpha-actinin-4 isoform X1 [K05699]
  ACTN1 (142082988): alpha-actinin-1 isoform X1 [K05699]
  TJP1 (142086781): tight junction protein 1 [K05701]
  AFDN (142080604): afadin isoform X1 [K05702]
  SRC (142089648): proto-oncogene tyrosine-protein kinase Src isoform X1 [K05704; EC 2.7.10.2]
  ITGB1 (142079593): integrin beta-1 isoform X1 [K05719]
  TIAM1 (142091725): T-lymphoma invasion and metastasis-inducing protein 1 [K05731]
  ARPC5 (142085175): actin related protein 2/3 complex, subunit 5 [K05754]
  ARPC5L (142091504): actin related protein 2/3 complex, subunit 5 [K05754]
  ARPC4 (142086166): actin related protein 2/3 complex, subunit 4 [K05755]
  ARPC3 (142090216): actin related protein 2/3 complex, subunit 3 [K05756]
  ARPC1A (142089203): actin related protein 2/3 complex, subunit 1A/1B [K05757]
  ARPC1B (142089204): actin related protein 2/3 complex, subunit 1A/1B [K05757]
  ARPC2 (142083497): actin related protein 2/3 complex, subunit 2 [K05758]
  RDX (142077819): radixin [K05762]
  MSN (142087545): moesin [K05763]
  PRKCI (142085451): (RefSeq) protein kinase C iota type isoform X1 [K06069; EC 2.7.11.13]
  CLDN7 (142074430): claudin-7 [K06087]
  CLDN10 (142076086): claudin-10 isoform X1 [K06087]
  CLDN34 (142077772): claudin-34 [K06087]
  CLDN12 (142079504): claudin-12 isoform X1 [K06087]
  CLDN20 (142080536): claudin-20 [K06087]
  142081917: claudin [K06087]
  142082455: claudin [K06087]
  CLDN23 (142082472): claudin-23 [K06087]
  CLDN1 (142085337): claudin-1 [K06087]
  CLDN18 (142085553): claudin-18 isoform X1 [K06087]
  CLDN16 (142085584): claudin-16 [K06087]
  CLDN11 (142085605): claudin-11 isoform X1 [K06087]
  142085777: claudin [K06087]
  CLDN2 (142087509): claudin-2 [K06087]
  CLDN5 (142089974): claudin-5 [K06087]
  142090786: claudin [K06087]
  142090787: claudin [K06087]
  142090788: claudin [K06087]
  CLDN19 (142092235): claudin-19 [K06087]
  142092236: claudin [K06087]
  CLDN25 (142092605): claudin-25 [K06087]
  142093091: claudin [K06087]
  142093166: claudin [K06087]
  CLDN14 (142093525): claudin-14 [K06087]
  OCLN (142093934): occludin [K06088]
  F11R (142094313): junctional adhesion molecule A [K06089]
  CRB3 (142073913): crumbs 3 [K06090]
  PALS1 (142082970): MAGUK p55 subfamily member 5 [K06091]
  PATJ (142084723): InaD-like protein [K06092]
  PARD6G (142078926): partitioning defective protein 6 [K06093]
  PARD6A (142087068): partitioning defective protein 6 [K06093]
  PARD6B (142089711): partitioning defective protein 6 [K06093]
  LLGL1 (142089239): lethal(2) giant larvae protein [K06094]
  LLGL2 (142091119): lethal(2) giant larvae protein [K06094]
  MPDZ (142076058): multiple PDZ domain protein [K06095]
  TJP3 (142093986): tight junction protein 3 [K06097]
  TJP2 (142075863): tight junction protein 2 [K06098]
  YBX3 (142088130): cold shock domain protein A [K06099]
  SYMPK (142074042): symplekin isoform X1 [K06100]
  CGN (142094177): cingulin [K06102]
  AMOTL1 (142077867): angiomotin like [K06104]
  AMOTL2 (142085677): angiomotin like [K06104]
  TJAP1 (142080756): tight junction protein 4 [K06105]
  142077160: cortactin [K06106]
  CTTN (142088232): cortactin [K06106]
  RAB13 (142094253): Ras-related protein Rab-13 [K06109]
  VASP (142074077): vasodilator-stimulated phosphoprotein [K06274]
  JAM2 (142091436): junctional adhesion molecule B [K06735]
  JAM3 (142092695): junctional adhesion molecule C [K06785]
  IGSF5 (142092633): junctional adhesion molecule 4 [K06786]
  142075094: 5'-AMP-activated protein kinase catalytic subunit alpha-1-like isoform X1 [K07198; EC 2.7.11.31]
  PRKAA1 (142075169): (RefSeq) 5'-AMP-activated protein kinase catalytic subunit alpha-1 isoform X1 [K07198; EC 2.7.11.31]
  PRKAA2 (142085235): (RefSeq) 5'-AMP-activated protein kinase catalytic subunit alpha-2 [K07198; EC 2.7.11.31]
  PRKAB2 (142085090): 5'-AMP-activated protein kinase, regulatory beta subunit [K07199]
  PRKAB1 (142090045): 5'-AMP-activated protein kinase, regulatory beta subunit [K07199]
  PRKAG1 (142073675): 5'-AMP-activated protein kinase, regulatory gamma subunit [K07200]
  PRKAG2 (142079640): 5'-AMP-activated protein kinase, regulatory gamma subunit [K07200]
  PRKAG3 (142083512): 5'-AMP-activated protein kinase, regulatory gamma subunit [K07200]
  STK11 (142093813): (RefSeq) serine/threonine-protein kinase STK11 isoform X1 [K07298; EC 2.7.11.1]
  142083523: tubulin alpha-5 chain [K07374]
  RAB8A (142093783): Ras-related protein Rab-8A [K07901]
  RAB8B (142086808): Ras-related protein Rab-8B [K07902]
  EZR (142080515): ezrin [K08007]
  RAPGEF2 (142081969): Rap guanine nucleotide exchange factor 2 [K08018]
  RAPGEF6 (142088815): Rap guanine nucleotide exchange factor 6 [K08020]
  RUNX1 (142092343): runt-related transcription factor 1 [K08367]
  GATA4 (142080037): GATA-binding protein 4 [K09183]
  HSPA4 (142088792): heat shock 70kDa protein 4 [K09489]
  MYL2 (142089963): myosin regulatory light chain 2, ventricular/cardiac muscle isoform [K10351]
  MYH9 (142084993): myosin heavy chain 9/10/11/14 [K10352]
  MYH11 (142089078): myosin heavy chain 9/10/11/14 [K10352]
  MYH10 (142091042): myosin heavy chain 9/10/11/14 [K10352]
  NEDD4 (142086747): (RefSeq) E3 ubiquitin-protein ligase NEDD4 isoform X1 [K10591; EC 2.3.2.26]
  DLG2 (142077906): discs large protein 2 [K12075]
  DLG1 (142085874): disks large protein 1 [K12076]
  MYL6 (142073665): myosin light chain 6 [K12751]
  MYL9 (142089582): myosin regulatory light polypeptide 9 [K12755]
  142078849: myosin regulatory light chain 12 [K12757]
  142078851: myosin regulatory light chain 12 [K12757]
  ARHGEF2 (142094331): Rho guanine nucleotide exchange factor 2 [K12791]
  142075064: E3 ubiquitin-protein ligase NEDD4-like isoform X1 [K13305; EC 2.3.2.26]
  NEDD4L (142075945): (RefSeq) E3 ubiquitin-protein ligase NEDD4-like isoform X1 [K13305; EC 2.3.2.26]
  NHERF1 (142091003): sodium/hydrogen exchange regulatory cofactor NHE-RF1 [K13365]
  SCRIB (142078432): protein scribble [K16175]
  NF2 (142090007): merlin [K16684]
  142090632: merlin [K16684]
  AMOT (142087810): angiomotin [K16819]
  ACTR2 (142081086): actin-related protein 2 [K17260]
  MARVELD2 (142075390): MARVEL domain-containing protein 2 [K17291]
  ROCK2 (142080132): rho-associated protein kinase 2 isoform X1 [K17388; EC 2.7.11.39]
  PRKCE (142080827): (RefSeq) protein kinase C epsilon type [K18050; EC 2.7.11.13]
  ACTR3B (142079630): actin-related protein 3 [K18584]
  ACTR3 (142083410): actin-related protein 3 [K18584]
  PRKCZ (142092349): (RefSeq) protein kinase C zeta type isoform X1 [K18952; EC 2.7.11.13]
  WHAMM (142086677): WASP homolog-associated protein with actin, membranes and microtubules [K20479]
  ARHGAP17 (142089293): Rho GTPase-activating protein 17 [K20638]
  ARHGEF18 (142093971): A-kinase anchor protein 18 [K21066]
  MICALL2 (142089164): MICAL-like protein 2 [K21068]
  DLG3 (142087656): discs large protein 3 [K21098]
  MARVELD3 (142087315): MARVEL domain-containing protein 3 [K21099]
  POPDC1 (142080334): blood vessel epicardial substance [K21108]
  MPP4 (142083692): MAGUK p55 subfamily member 4 [K21109]
  CGNL1 (142086761): cingulin-like protein 1 [K21110]
  EPB41L4B (142078369): band 4.1-like protein 4B [K21111]
  SYNPO (142088903): synaptopodin [K21112]
